Lysine biosynthesis - Nitratireductor thuwali
KEGG pathway ntu00300
Organism: Nitratireductor thuwali (Prokaryotes > Bacteria > Alphaproteobacteria > Nitratireductor)
Projected from a reference pathway through KEGG orthologs, so not all of it need apply to this organism.
Class: Metabolism > Amino acid metabolism

[Lysine biosynthesis, succinyl-DAP pathway, aspartate => lysine (module M00016, complete in this genome)]
1. L-Aspartate => 4-Phospho-L-aspartate. ATP + L-Aspartate <=> ADP + 4-Phospho-L-aspartate (R00480, EC 2.7.2.4). Catalysed by aspartate kinase: NTH_01565, ask (NTH_01663).
2. 4-Phospho-L-aspartate => L-Aspartate 4-semialdehyde. L-Aspartate 4-semialdehyde + Orthophosphate + NADP+ <=> 4-Phospho-L-aspartate + NADPH + H+ (R02291, EC 1.2.1.11). Catalysed by aspartate-semialdehyde dehydrogenase: asd2 (NTH_02022).
3. L-Aspartate 4-semialdehyde => (2S,4S)-4-Hydroxy-2,3,4,5-tetrahydrodipicolinate. L-Aspartate 4-semialdehyde + Pyruvate <=> (2S,4S)-4-Hydroxy-2,3,4,5-tetrahydrodipicolinate + H2O (R10147, EC 4.3.3.7). Catalysed by 4-hydroxy-tetrahydrodipicolinate synthase: dapA_1 (NTH_00083), dapA_2 (NTH_03473), dapA_3 (NTH_04355).
4. (2S,4S)-4-Hydroxy-2,3,4,5-tetrahydrodipicolinate => 2,3,4,5-Tetrahydrodipicolinate. 2,3,4,5-Tetrahydrodipicolinate + NAD+ + H2O <=> (2S,4S)-4-Hydroxy-2,3,4,5-tetrahydrodipicolinate + NADH + H+ (R04198, EC 1.17.1.8). Catalysed by 4-hydroxy-tetrahydrodipicolinate reductase: dapB (NTH_02239). Alternatively: 2,3,4,5-Tetrahydrodipicolinate + NADP+ + H2O <=> (2S,4S)-4-Hydroxy-2,3,4,5-tetrahydrodipicolinate + NADPH + H+ (R04199, EC 1.17.1.8). Catalysed by 4-hydroxy-tetrahydrodipicolinate reductase: dapB.
5. 2,3,4,5-Tetrahydrodipicolinate => N-Succinyl-2-L-amino-6-oxoheptanedioate. Succinyl-CoA + 2,3,4,5-Tetrahydrodipicolinate + H2O <=> CoA + N-Succinyl-2-L-amino-6-oxoheptanedioate (R04365, EC 2.3.1.117). Catalysed by 2,3,4,5-tetrahydropyridine-2,6-dicarboxylate N-succinyltransferase: dapD (NTH_02984).
6. N-Succinyl-2-L-amino-6-oxoheptanedioate <=> N-Succinyl-LL-2,6-diaminoheptanedioate. N-Succinyl-LL-2,6-diaminoheptanedioate + 2-Oxoglutarate <=> N-Succinyl-2-L-amino-6-oxoheptanedioate + L-Glutamate (R04475, EC 2.6.1.17). Catalysed by acetylornithine/N-succinyldiaminopimelate aminotransferase: argD_2 (NTH_02548).
7. N-Succinyl-LL-2,6-diaminoheptanedioate => LL-2,6-Diaminoheptanedioate. N-Succinyl-LL-2,6-diaminoheptanedioate + H2O <=> Succinate + LL-2,6-Diaminoheptanedioate (R02734, EC 3.5.1.18). Catalysed by succinyl-diaminopimelate desuccinylase: dapE_1 (NTH_00434), dapE_3 (NTH_02986).
8. LL-2,6-Diaminoheptanedioate <=> meso-2,6-Diaminoheptanedioate (R02735, EC 5.1.1.7). Catalysed by diaminopimelate epimerase: dapF (NTH_01762).
9. meso-2,6-Diaminoheptanedioate => L-Lysine. meso-2,6-Diaminoheptanedioate <=> L-Lysine + CO2 (R00451, EC 4.1.1.20). Catalysed by diaminopimelate decarboxylase: lysA (NTH_01607).

[Further reactions]
meso-2,6-Diaminoheptanedioate => UDP-N-acetylmuramoyl-L-alanyl-gamma-D-glutamyl-meso-2,6-diaminopimelate. ATP + UDP-N-acetylmuramoyl-L-alanyl-D-glutamate + meso-2,6-Diaminoheptanedioate <=> ADP + Orthophosphate + UDP-N-acetylmuramoyl-L-alanyl-gamma-D-glutamyl-meso-2,6-diaminopimelate (R02788, EC 6.3.2.13). Catalysed by UDP-N-acetylmuramoyl-L-alanyl-D-glutamate--2,6-diaminopimelate ligase: murE (NTH_00586).
UDP-N-acetylmuramoyl-L-alanyl-gamma-D-glutamyl-meso-2,6-diaminopimelate => UDP-N-acetylmuramoyl-L-alanyl-D-glutamyl-6-carboxy-L-lysyl-D-alanyl-D-alanine. ATP + UDP-N-acetylmuramoyl-L-alanyl-gamma-D-glutamyl-meso-2,6-diaminopimelate + D-Alanyl-D-alanine <=> ADP + Orthophosphate + UDP-N-acetylmuramoyl-L-alanyl-D-glutamyl-6-carboxy-L-lysyl-D-alanyl-D-alanine (R04617, EC 6.3.2.10). Catalysed by UDP-N-acetylmuramoyl-tripeptide--D-alanyl-D-alanine ligase: murF_1 (NTH_00585).
L-Homoserine <=> L-Aspartate 4-semialdehyde. L-Homoserine + NAD+ <=> L-Aspartate 4-semialdehyde + NADH + H+ (R01773, EC 1.1.1.3). Catalysed by homoserine dehydrogenase: hom_1 (NTH_00319), hom_2 (NTH_01503).
L-Homoserine <=> L-Aspartate 4-semialdehyde. L-Homoserine + NADP+ <=> L-Aspartate 4-semialdehyde + NADPH + H+ (R01775, EC 1.1.1.3). Catalysed by homoserine dehydrogenase: hom_1, hom_2.

[Modules complete in this genome]
Lysine biosynthesis, succinyl-DAP pathway, aspartate => lysine (M00016)
